16S rRNA modification in Olivibacter SDN3

Genome GCF_014334135.1 (Bacteroidota); 10 of 16 orthologous groups present.

- RsmA, 16S rRNA A1518 and A1519 N6-dimethyltransferase RsmA/KsgA/DIM1 (COG0030; EC 2.1.1.182): H8S90_RS00030 (WP_187340623.1, 262 aa), H8S90_RS18450 (WP_187339314.1, 266 aa)
  adenosine(1518)/adenosine(1519) in 16S rRNA + 4 S-adenosyl-L-methionine = N(6)-dimethyladenosine(1518)/N(6)-dimethyladenosine(1519) in 16S rRNA + 4 S-adenosyl-L-homocysteine + 4 H(+)
- RsmB, 16S rRNA C967 or C1407 C5-methylase, RsmB/RsmF family (COG0144; EC 2.1.1.176): H8S90_RS02710 (WP_187341073.1, 451 aa), H8S90_RS11540 (WP_187342675.1, 388 aa)
  cytidine(967) in 16S rRNA + S-adenosyl-L-methionine = 5-methylcytidine(967) in 16S rRNA + S-adenosyl-L-homocysteine + H(+)
- RsmD, 16S rRNA G966 N2-methylase RsmD (COG0742; EC 2.1.1.171): H8S90_RS16770 (WP_187339008.1, 184 aa)
  guanosine(966) in 16S rRNA + S-adenosyl-L-methionine = N(2)-methylguanosine(966) in 16S rRNA + S-adenosyl-L-homocysteine + H(+)
- RsmE, 16S rRNA U1498 N3-methylase RsmE (COG1385; EC 2.1.1.193): H8S90_RS07415 (WP_187341930.1, 245 aa)
  uridine(1498) in 16S rRNA + S-adenosyl-L-methionine = N(3)-methyluridine(1498) in 16S rRNA + S-adenosyl-L-homocysteine + H(+)
- RsmG, 16S rRNA G527 N7-methylase RsmG (COG0357; EC 2.1.1.170): H8S90_RS13245 (WP_187338348.1, 211 aa)
  guanosine(527) in 16S rRNA + S-adenosyl-L-methionine = N(7)-methylguanosine(527) in 16S rRNA + S-adenosyl-L-homocysteine
- RmsH, 16S rRNA C1402 N4-methylase RsmH (COG0275; EC 2.1.1.199): H8S90_RS00325 (WP_187340675.1, 301 aa)
  cytidine(1402) in 16S rRNA + S-adenosyl-L-methionine = N(4)-methylcytidine(1402) in 16S rRNA + S-adenosyl-L-homocysteine + H(+)
- RsmI, 16S rRNA C1402 (ribose-2'-O) methylase RsmI (COG0313; EC 2.1.1.198): H8S90_RS06885 (WP_187341828.1, 235 aa), H8S90_RS25600 (WP_187340571.1, 221 aa)
  cytidine(1402) in 16S rRNA + S-adenosyl-L-methionine = 2'-O-methylcytidine(1402) in 16S rRNA + S-adenosyl-L-homocysteine + H(+)
- RimM, 16S rRNA maturation factor RimM (COG0806): H8S90_RS06035 (WP_187341676.1, 175 aa)
- RsuA, 16S rRNA U516 or 23S rRNA U2605 pseudouridylate synthase RsuA (COG1187; EC 5.4.99.19): H8S90_RS25850 (WP_187340616.1, 365 aa)
  uridine(516) in 16S rRNA = pseudouridine(516) in 16S rRNA
- YbeY, 16S rRNA maturation RNase YbeY (COG0319): H8S90_RS05850 (WP_187341640.1, 144 aa)
Not found in this genome: RsmC (COG2813), IMP4 (COG2136), Nop10 (COG2260), Tsr3 (COG2042), GAR1 (COG3277), RlmE (COG0293)
